Organism: Sporothrix brasiliensis 5110. Proteins placed by automatic annotation (unreviewed entries).

Sub-pathway: CDP-diacylglycerol from sn-glycerol 3-phosphate
Step 3 of 3: phosphatidate cytidylyltransferase (EC 2.7.7.41). Genes: SPBR_01579 (A0A0C2EWP9)
  a 1,2-diacyl-sn-glycero-3-phosphate + CTP + H(+) = a CDP-1,2-diacyl-sn-glycerol + diphosphate [RHEA:16229]

Not placed at a step:
Other members. Genes: SPBR_00406 (A0A0C2ETT5)

Pathway: CDP-diacylglycerol biosynthesis (phospholipid metabolism) in Sporothrix brasiliensis 5110.
